EMBL GEMs Sphingomonas laterariae LNB2: Exchange and demand reactions
Organism: Sphingomonas laterariae LNB2
145 reactions.

Boundary reactions, extracellular space, both ways: D-Glucose; H2O; 2-Dehydro-D-gluconate; H+; 2-Phosphoglycolate; 3,4-Dihydroxybenzoate; L-Leucine; 3 Hydroxyphenylacetic acid; 3-Methylbutanoic acid; 3-Oxoadipate; 4-Hydroxybenzaldehyde; 4-Hydroxybenzoate; L-Alanine; Chloride; L-alanine-D-glutamate-meso-2,6-diaminoheptanedioate-D-alanine; 5-Methylthio-D-ribose; L-Arabinose; 4-Aminobutanoate; Acetaldehyde; N-Acetyl-D-glucosamine; Acetate; Phosphate; Ammonium; 2-Oxoglutarate; L-Malate; D-Alanyl-D-alanine; L-Asparagine; Glycine; L-Arginine; D Arabinose; Fe3+; L-Lysine; Ornithine; L-Aspartate; L-Phenylalanine; Arsenite; Arsenate; Potassium; L-Proline; Beta-Alanine; Cellobiose; Methanol; Alpha Methyl D glucoside; Beta Methylglucoside; Butanesulfonate; Butyrate (n-C4:0); Benzyl alcohol; Benzoate; Calcium; Cellulose (n=6 repeating units); Choline sulfate; Citrate; Magnesium; Mn2+; Co2+; Zinc; Succinate; Formate; Oxalate; CO2; P-Cresol; Cu2+; Cu+; O2; L-Glutamate; Decanoate (n-C10:0); Deoxyribose; D-Serine; D-Galacturonate; Ethanesulfonate; Ethanol; H2; Fe2+; Folate; D-Fructose; Fumarate; D-Glucose 1-phosphate; D-Galactose; D-Galactonate; Reduced glutathione; D-Gluconate; D-Glucuronate; Beta-1,3/1,4-glucan (Barley, n=6, Glc beta1->3,4 Glc); Beta-1,3/1,4-glucan (Barley, n=4, Glc beta1->3,4 Glc); Glycine betaine; Glycerol; Oxidized glutathione; Hydrogen peroxide; Guanine; Hydrogen sulfide; 3-hydroxycinnamic acid; Hexanesulfonate; L-Histidine; 4-Hydroxyphenylacetate; Hypoxanthine; Hexanoate (n-C6:0); Taurine; Isobutyrate; L-Isoleucine; Isethionic acid; Alpha L Arabinan; Laminaribiose; D-Malate; Maltoheptaose; Melibiose; Molybdate; Methanesulfonate; Nitrite; Nitrate; Nitric oxide; Oxaloacetate; Undecaprenyl diphosphate galactose-rhamnose-mannose-abequose-acetyl; Octanoate (n-C8:0); Orotate; Phthiocerol dimycocerosate A (Mtb); Propionate (n-C3:0); L-Prolinylglycine; Putrescine; Pyridoxine; Pyruvate; Sulfate; L-Tryptophan; L-Tyrosine; Spermidine; Urea; L-Rhamnose; Salmochelin-S4-Fe-III; Salmochelin-S4; D-Sorbitol; Shikimate; Sulfite; Sulfur; Sulfoacetate; Thymine; Toluene; Thiosulfate; Xanthosine.
Boundary reactions, cytosol, leaves the system: P-Cresol; 4-Hydroxy-benzyl alcohol; 5'-deoxyribose; Aminoacetaldehyde; Bis-molybdopterin guanine dinucleotide; Heme O; Lipoate (protein bound); Siroheme.